Clusters of the STRING functional association network
Organism: Staphylococcus aureus subsp. aureus NCTC 8325

Mixed, incl. Cyclophilin-like domain superfamily, and Peptidase U32: ABD29859.1, ABD29860.1, ABD30781.1, pxpA, ABD30785.1, ABD30786.1, greA, ABD30789.1, ABD30790.1, ABD30791.1, ABD30792.1, ABD30793.1, ABD30794.1, alaS, recD2, ABD30797.1
Mixed, incl. RNA 5-end processing, and Adaptive Immune System: ABD30792.1, ABD30793.1, ABD30794.1, alaS, recD2, ABD30797.1
Cyclophilin-like domain superfamily, and NRAMP family: ABD29859.1, ABD29860.1, ABD30781.1, pxpA, ABD30785.1, ABD30786.1
Mixed, incl. Nicotinate and nicotinamide metabolism, and Other glycan degradation: ABD30765.1, ABD30767.1, ABD30768.1, rsfS, ABD30770.1, nadD, ABD30772.1, ABD30774.1, ABD30775.1, ABD30777.1, ABD30778.1
Mixed, incl. Pyridine nucleotide biosynthesis, and Translation regulation: rsfS, ABD30770.1, nadD, ABD30772.1, ABD30774.1
Citrate cycle (TCA cycle), and Branched-chain amino acid metabolic process: ABD29322.1, pflB, pflA, ABD29594.1, ABD29595.1, ABD30020.1, pdhA, ABD30161.1, ABD30162.1, ABD30163.1, ABD30181.1, ABD30217.1, ABD30218.1, ABD30219.1, sucC, sucD, ABD30367.1, ABD30368.1, ABD30443.1, odhB, odhA, birA, proC, ABD30690.1, ABD30691.1, ABD30692.1, ABD30693.1, ABD30869.1, ABD30870.1, ABD30878.1, ABD30949.1, pckA, fumC, ABD31298.1, ABD31308.1, ilvD, ABD31320.1, ABD31321.1, ilvC, leuA, leuB, leuC, leuD, ilvA, ABD31487.1, ABD31488.1, mqo, ABD31764.1, ABD31849.1, rocA, ldh2, mqo-2
Citrate cycle (TCA cycle), and Branched-chain amino acid metabolic process: pflB, pflA, pdhA, ABD30161.1, ABD30162.1, ABD30163.1, ABD30217.1, ABD30218.1, ABD30219.1, sucC, sucD, ABD30367.1, ABD30368.1, ABD30443.1, odhB, odhA, ABD30690.1, ABD30691.1, ABD30692.1, ABD30693.1, ABD30869.1, ABD30870.1, ABD30878.1, fumC, ilvD, ABD31320.1, ABD31321.1, ilvC, leuA, leuB, leuC, leuD, ilvA, ABD31487.1, ABD31488.1, ABD31849.1, ldh2
Citrate cycle (TCA cycle), and Branched-chain amino acid catabolic process: pflB, pflA, pdhA, ABD30161.1, ABD30162.1, ABD30163.1, ABD30217.1, ABD30218.1, ABD30219.1, sucC, sucD, ABD30443.1, odhB, odhA, ABD30690.1, ABD30691.1, ABD30692.1, ABD30693.1, ABD30869.1, ABD30870.1, fumC
Tricarboxylic acid cycle enzyme complex, and Alpha-helical ferredoxin: ABD30217.1, ABD30218.1, ABD30219.1, sucC, sucD, odhB, odhA, fumC
